Organism: Thiohalophilus thiocyanatoxydans. Proteins placed by automatic annotation (unreviewed entries).

Sub-pathway: prephenate from chorismate
Step 1 of 1: chorismate mutase (EC 5.4.99.5); prephenate dehydratase (EC 4.2.1.51). Genes: EDC23_1025 (A0A4R8ITC1)
  chorismate = prephenate [RHEA:13897]
  prephenate + H(+) = 3-phenylpyruvate + CO2 + H2O [RHEA:21648]

Pathway: prephenate biosynthesis (metabolic intermediate biosynthesis) in Thiohalophilus thiocyanatoxydans.
